Oxidative phosphorylation in Mycobacterium stomatepiae

Class: Energy metabolism. Proteins placed by automatic annotation (unreviewed entries).

Member: cytochrome-c oxidase (EC 7.1.1.9). Genes: ctaD (MSTO_19540, A0A7I7Q643)
  4 Fe(II)-[cytochrome c] + O2 + 8 H(+)(in) = 4 Fe(III)-[cytochrome c] + 2 H2O + 4 H(+)(out) [RHEA:11436]
